# Carbohydrate metabolism > starch metabolism > degradation > hydrolysis and phosphorolysis > plastidial alpha-glucan phosphorylase (PHS1)

Organism: Manihot esculenta
Source: MapMan bin assignment (MapMan store resource 540)

Genes assigned to this bin (2):
- LOC110603418 (alpha-1,4 glucan phosphorylase L isozyme, chloroplastic/amyloplastic)
- LOC110616004 (alpha-1,4 glucan phosphorylase L-2 isozyme, chloroplastic/amyloplastic)

Identifier: 3.2.3.3.4
Parent bin: Carbohydrate metabolism > starch metabolism > degradation > hydrolysis and phosphorolysis
